Thiamine diphosphate biosynthesis in Piedraia hortae CBS 480.64

Class: Cofactor biosynthesis. Proteins placed by automatic annotation (unreviewed entries).

Sub-pathway: thiamine diphosphate from thiamine
Step 1 of 1: thiamine diphosphokinase (EC 2.7.6.2). Genes: K470DRAFT_257877 (A0A6A7BYJ6)
  thiamine + ATP = thiamine diphosphate + AMP + H(+) [RHEA:11576]
